Lyases: other lyases (EC 4.99) in the metabolic network bigg_iJN746 of Pseudomonas putida (strain ATCC 47054 / DSM 6125 / CFBP 8728 / NCIMB 11950 / KT2440)

- Sirohydrochlorin ferrochelatase (SHCHF): Fe(2+) + sirohydrochlorin => siroheme + 2 H(+) [cytoplasm]. Genes: PP_3999. EC 4.99.1.4
